One subsystem of EMBL GEMs Paenibacillus macerans 8244, a genome-scale metabolic model of Paenibacillus macerans 8244: 99 reactions and 53 genes.
The model file names no subsystems; reactions are grouped by the subsystem or pathway that their identifiers have in BiGG, VMH, KEGG or MetaCyc, so a group may be only a fragment of its pathway.

1. 2',3'-cyclic-nucleotide phosphodiesterase (UMP) (periplasm), EC 3.1.4.16
   2',3'-Cyclic UMP + H2O → 3'-UMP + H+  (periplasm)
   Genes: DYE26_RS24475

2. 3'-nucleotidase (UMP) (periplasm), EC 3.1.3.6
   3'-UMP + H2O → Phosphate + Uridine  (periplasm)
   Genes: DYE26_RS24475

3. 2',3'-cyclic-nucleotide phosphodiesterase (CMP) (periplasm), EC 3.1.4.16
   2',3'-Cyclic CMP + H2O → 3'-cmp + H+  (periplasm)
   Genes: DYE26_RS24475

4. 3'-nucleotidase (CMP) (periplasm), EC 3.1.3.6
   3'-cmp + H2O → Cytidine + Phosphate  (periplasm)
   Genes: DYE26_RS24475

5. 2',3'-cyclic-nucleotide phosphodiesterase (AMP) (periplasm), EC 3.1.4.16
   2',3'-Cyclic AMP + H2O → 3'-AMP + H+  (periplasm)
   Genes: DYE26_RS24475

6. 3'-nucleotidase (AMP) (periplasm), EC 3.1.3.6
   3'-AMP + H2O → Adenosine + Phosphate  (periplasm)
   Genes: DYE26_RS24475

7. 2',3'-cyclic-nucleotide phosphodiesterase (GMP) (periplasm), EC 3.1.4.16
   2',3'-Cyclic GMP + H2O → 3'-GMP + H+  (periplasm)
   Genes: DYE26_RS24475

8. 3'-nucleotidase (GMP) (periplasm), EC 3.1.3.6
   3'-GMP + H2O → Guanosine + Phosphate  (periplasm)
   Genes: DYE26_RS24475

9. Adenylate kinase, EC 2.7.4.3
   AMP + ATP ⇌ 2 ADP  (cytosol)
   Genes: DYE26_RS27600

10. Adentylate kinase (GTP), EC 2.7.4.4
   AMP + GTP ⇌ ADP + GDP  (cytosol)
   Genes: WP_036627326.1

11. ATP amine hydrolysis (spontaneous), EC 3.5.4.18
   ATP + H+ + H2O → ITP + Ammonium  (cytosol)
   Genes: none (spontaneous)

12. Nucleoside-triphosphatase (ITP), EC 3.6.1.5
   H2O + ITP → H+ + IDP + Phosphate  (cytosol)
   Genes: rsgA

13. Nucleoside triphosphate pyrophosphorylase (itp), EC 3.6.1.8
   H2O + ITP → H+ + IMP + Diphosphate  (cytosol)
   Genes: yabN

14. Cytidylate kinase (CMP), EC 2.7.4.25
   ATP + CMP ⇌ ADP + CDP  (cytosol)
   Genes: cmk

15. Nucleoside-diphosphate kinase (ATP:CDP), EC 2.7.4.6
   ATP + CDP ⇌ ADP + CTP  (cytosol)
   Genes: ndk

16. Nucleoside-triphosphatase (CTP), EC 3.6.1.5
   CTP + H2O → CDP + H+ + Phosphate  (cytosol)
   Genes: rsgA

17. Ribonucleoside-diphosphate reductase (CDP), EC 1.17.4.1
   CDP + Reduced thioredoxin → DCDP + H2O + Oxidized thioredoxin  (cytosol)
   Genes: trxA

18. Cytidylate kinase (dCMP), EC 2.7.4.25
   ATP + DCMP ⇌ ADP + DCDP  (cytosol)
   Genes: cmk

19. Nucleoside-diphosphate kinase (ATP:dCDP), EC 2.7.4.6
   ATP + DCDP ⇌ ADP + DCTP  (cytosol)
   Genes: ndk

20. Nucleoside triphosphate pyrophosphorylase (dctp), EC 3.6.1.65
   DCTP + H2O → DCMP + H+ + Diphosphate  (cytosol)
   Genes: yabN or DYE26_RS02940 or DYE26_RS05140

21. 5'-nucleotidase (dCMP), EC 3.1.3.89
   DCMP + H2O → Deoxycytidine + Phosphate  (cytosol)
   Genes: DYE26_RS08630 or DYE26_RS24475

22. Deoxycytidine deaminase, EC 3.5.4.5
   Deoxycytidine + H+ + H2O → Deoxyuridine + Ammonium  (cytosol)
   Genes: DYE26_RS00545

23. Deoxyuridine kinase (ATP:Deoxyuridine), EC 2.7.1.21
   ATP + Deoxyuridine → ADP + DUMP + H+  (cytosol)
   Genes: DYE26_RS17755

24. 5'-nucleotidase (dUMP), EC 3.1.3.89
   DUMP + H2O → Deoxyuridine + Phosphate  (cytosol)
   Genes: DYE26_RS08630 or DYE26_RS09270 or DYE26_RS24475

25. Deoxyuridine phosphorylase, EC 2.4.2.4
   Deoxyuridine + Phosphate ⇌ 2-Deoxy-D-ribose 1-phosphate + Uracil  (cytosol)
   Genes: DYE26_RS02115

26. Purine-nucleoside phosphorylase (Deoxyadenosine), EC 2.4.2.1
   Deoxyadenosine + Phosphate ⇌ 2-Deoxy-D-ribose 1-phosphate + Adenine  (cytosol)
   Genes: DYE26_RS02110 or deoD

27. Purine-nucleoside phosphorylase (Deoxyguanosine), EC 2.4.2.4
   Deoxyguanosine + Phosphate ⇌ 2-Deoxy-D-ribose 1-phosphate + Guanine  (cytosol)
   Genes: DYE26_RS02110 or deoD

28. Purine-nucleoside phosphorylase (Deoxyinosine), EC 2.4.2.4
   Deoxyinosine + Phosphate ⇌ 2-Deoxy-D-ribose 1-phosphate + Hypoxanthine  (cytosol)
   Genes: DYE26_RS02110 or deoD

29. Thymidine phosphorylase, EC 2.4.2.4
   Phosphate + Thymidine ⇌ 2-Deoxy-D-ribose 1-phosphate + Thymine  (cytosol)
   Genes: DYE26_RS02115

30. Hypoxanthine dehydrogenase, EC 1.17.1.4
   H2O + Hypoxanthine + Nicotinamide adenine dinucleotide → H+ + Nicotinamide adenine dinucleotide - reduced + Xanthine  (cytosol)
   Genes: DYE26_RS05085

31. Purine-nucleoside phosphorylase (Xanthosine), EC 2.4.2.1
   Phosphate + Xanthosine ⇌ Alpha-D-Ribose 1-phosphate + Xanthine  (cytosol)
   Genes: DYE26_RS02110 or deoD

32. Purine-nucleoside phosphorylase (Adenosine), EC 2.4.2.1
   Adenosine + Phosphate ⇌ Adenine + Alpha-D-Ribose 1-phosphate  (cytosol)
   Genes: DYE26_RS02110 or deoD

33. Adenine deaminase, EC 3.5.4.2
   Adenine + H+ + H2O → Hypoxanthine + Ammonium  (cytosol)
   Genes: ade

34. Hypoxanthine phosphoribosyltransferase (Hypoxanthine), EC 2.4.2.8
   Hypoxanthine + 5-Phospho-alpha-D-ribose 1-diphosphate → IMP + Diphosphate  (cytosol)
   Genes: hpt

35. Purine-nucleoside phosphorylase (Inosine), EC 2.4.2.15
   Inosine + Phosphate ⇌ Hypoxanthine + Alpha-D-Ribose 1-phosphate  (cytosol)
   Genes: DYE26_RS02110 or deoD

36. Purine-nucleoside phosphorylase (Guanosine), EC 2.4.2.15
   Guanosine + Phosphate ⇌ Guanine + Alpha-D-Ribose 1-phosphate  (cytosol)
   Genes: DYE26_RS02110 or deoD

37. Guanine deaminase, EC 3.5.4.3
   Guanine + H+ + H2O → Ammonium + Xanthine  (cytosol)
   Genes: DYE26_RS31305

38. Xanthine dehydrogenase, EC 1.17.1.4
   H2O + Nicotinamide adenine dinucleotide + Xanthine → H+ + Nicotinamide adenine dinucleotide - reduced + Urate  (cytosol)
   Genes: DYE26_RS05085

39. Xanthine phosphoribosyltransferase, EC 2.4.2.8
   5-Phospho-alpha-D-ribose 1-diphosphate + Xanthine → Diphosphate + Xanthosine 5'-phosphate  (cytosol)
   Genes: purR or DYE26_RS12040 or DYE26_RS18885

40. 5'-nucleotidase (XMP), EC 3.1.3.5
   H2O + Xanthosine 5'-phosphate → Phosphate + Xanthosine  (cytosol)
   Genes: DYE26_RS24475

41. Xanthosine hydrolase, EC 3.2.2.1
   H2O + Xanthosine → D-Ribose + Xanthine  (cytosol)
   Genes: WP_051985758.1

42. Guanine phosphoribosyltransferase, EC 2.4.2.8
   Guanine + 5-Phospho-alpha-D-ribose 1-diphosphate → GMP + Diphosphate  (cytosol)
   Genes: hpt or DYE26_RS31420

43. Guanylate kinase (GMP:ATP), EC 2.7.4.8
   ATP + GMP ⇌ ADP + GDP  (cytosol)
   Genes: gmk or WP_036627326.1

44. 5'-nucleotidase (GMP), EC 3.1.3.5
   GMP + H2O → Guanosine + Phosphate  (cytosol)
   Genes: DYE26_RS24475

45. Pyrimidine-nucleoside phosphorylase (uracil), EC 2.4.2.3
   Phosphate + Uridine ⇌ Alpha-D-Ribose 1-phosphate + Uracil  (cytosol)
   Genes: DYE26_RS02115

46. Uracil phosphoribosyltransferase, EC 2.4.2.9
   5-Phospho-alpha-D-ribose 1-diphosphate + Uracil → Diphosphate + UMP  (cytosol)
   Genes: upp or pyrR

47. 5'-nucleotidase (UMP), EC 3.1.3.5
   H2O + UMP → Phosphate + Uridine  (cytosol)
   Genes: DYE26_RS09270 or DYE26_RS24475

48. Uridine kinase  ATPUridine, EC 2.7.1.48
   ATP + Uridine → ADP + H+ + UMP  (cytosol)
   Genes: udk

49. UMP kinase, EC 2.7.4.4
   ATP + UMP ⇌ ADP + UDP  (cytosol)
   Genes: cmk or pyrH

50. Uridine kinase (GTP:Uridine), EC 2.7.1.48
   GTP + Uridine → GDP + H+ + UMP  (cytosol)
   Genes: udk

51. Adenine phosphoribosyltransferase, EC 2.4.2.8
   Adenine + 5-Phospho-alpha-D-ribose 1-diphosphate → AMP + Diphosphate  (cytosol)
   Genes: DYE26_RS31420

52. Thymidylate synthase, EC 2.1.1.45
   DUMP + 5,10-Methylenetetrahydrofolate → 7,8-Dihydrofolate + DTMP  (cytosol)
   Genes: thyA or DYE26_RS32040

53. DTMP kinase, EC 2.7.4.9
   ATP + DTMP ⇌ ADP + DTDP  (cytosol)
   Genes: tmk or WP_082207929.1 or WP_082207972.1

54. Nucleoside-diphosphate kinase (ATP:dTDP), EC 2.7.4.6
   ATP + DTDP ⇌ ADP + DTTP  (cytosol)
   Genes: ndk

55. Nucleoside triphosphate pyrophosphorylase (dttp), EC 3.6.1.19
   DTTP + H2O → DTMP + H+ + Diphosphate  (cytosol)
   Genes: yabN

56. 5'-nucleotidase (dTMP), EC 3.1.3.89
   DTMP + H2O → Phosphate + Thymidine  (cytosol)
   Genes: DYE26_RS08630 or DYE26_RS09270 or DYE26_RS24475

57. Thymidine kinase (ATP:thymidine), EC 2.7.1.21
   ATP + Thymidine → ADP + DTMP + H+  (cytosol)
   Genes: DYE26_RS17755 or WP_082207972.1

58. Uridylate kinase (dUMP), EC 2.7.4.9
   ATP + DUMP ⇌ ADP + DUDP  (cytosol)
   Genes: tmk or cmk or pyrH

59. Nucleoside-diphosphate kinase (ATP:dUDP), EC 2.7.4.6
   ATP + DUDP ⇌ ADP + DUTP  (cytosol)
   Genes: ndk

60. DUTP diphosphatase, EC 3.6.1.23
   DUTP + H2O → DUMP + H+ + Diphosphate  (cytosol)
   Genes: dut

61. Nucleoside triphosphate pyrophosphorylase (ctp), EC 3.6.1.8
   CTP + H2O → CMP + H+ + Diphosphate  (cytosol)
   Genes: yabN or DYE26_RS02940 or DYE26_RS05140

62. Ribonucleoside triphosphate reductase  CTP, EC 1.17.4.2
   CTP + Reduced thioredoxin → DCTP + H2O + Oxidized thioredoxin  (cytosol)
   Genes: DYE26_RS08615 or DYE26_RS19450 or WP_036627654.1

63. Diguanylate cyclase
   2 GTP → 2 Diphosphate + Cyclic diguanosine monophosphate  (cytosol)
   Genes: DYE26_RS09450 or DYE26_RS14415 or DYE26_RS15775 or DYE26_RS03085 or DYE26_RS16915 or WP_082207941.1 or DYE26_RS00080 or WP_082208116.1

64. GTP amine hydrolysis (spontaneous)
   GTP + H+ + H2O → Ammonium + XTP  (cytosol)
   Genes: none (spontaneous)

65. Nucleoside triphosphate pyrophosphorylase (xtp), EC 3.6.1.66
   H2O + XTP → H+ + Diphosphate + Xanthosine 5'-phosphate  (cytosol)
   Genes: DYE26_RS30680

66. Inosine hydrolase, EC 3.2.2.8
   H2O + Inosine → Hypoxanthine + D-Ribose  (cytosol)
   Genes: WP_051985758.1

67. Linear diguanylate phosphodiesterase
   H2O + 5-Phosphoguanylyl(3->5)guanosine → 2 GMP + H+  (cytosol)

68. Nucleoside-diphosphate kinase (ATP:GDP), EC 2.7.4.6
   ATP + GDP ⇌ ADP + GTP  (cytosol)
   Genes: ndk

69. Nucleoside-diphosphate kinase (ATP:UDP), EC 2.7.4.6
   ATP + UDP ⇌ ADP + UTP  (cytosol)
   Genes: ndk

70. Nucleoside triphosphate pyrophosphorylase (utp), EC 3.6.1.8
   H2O + UTP → H+ + Diphosphate + UMP  (cytosol)
   Genes: yabN

71. Ribonucleoside triphosphate reductase  UTP, EC 1.17.4.2
   Reduced thioredoxin + UTP → DUTP + H2O + Oxidized thioredoxin  (cytosol)
   Genes: DYE26_RS08615 or DYE26_RS19450 or WP_036627654.1

72. Nicotinate-nucleotide adenylyltransferase, EC 2.7.7.18
   ATP + H+ + Nicotinate D-ribonucleotide ⇌ Deamino-NAD+ + Diphosphate  (cytosol)
   Genes: DYE26_RS32815

73. 5'-nucleotidase (CMP), EC 3.1.3.91
   CMP + H2O → Cytidine + Phosphate  (cytosol)
   Genes: DYE26_RS24475

74. Cytidine deaminase, EC 3.5.4.5
   Cytidine + H+ + H2O → Ammonium + Uridine  (cytosol)
   Genes: DYE26_RS00545

75. ATP:cytidine 5'-phosphotransferase, EC 2.7.1.48
   ATP + Cytidine → ADP + CMP + H+  (cytosol)
   Genes: udk

76. Cytidine kinase (GTP), EC 2.7.1.48
   Cytidine + GTP → CMP + GDP + H+  (cytosol)
   Genes: udk

77. 5'-nucleotidase (AMP), EC 3.1.3.5
   AMP + H2O → Adenosine + Phosphate  (cytosol)
   Genes: DYE26_RS24475

78. Adenosine kinase, EC 2.7.1.74
   Adenosine + ATP → ADP + AMP + H+  (cytosol)
   Genes: DYE26_RS27045

79. Nucleoside-triphosphatase (GTP), EC 3.6.5.6
   GTP + H2O → GDP + H+ + Phosphate  (cytosol)
   Genes: rsgA

80. Nucleoside triphosphate pyrophosphorylase (gtp), EC 3.6.1.8
   GTP + H2O → GMP + H+ + Diphosphate  (cytosol)
   Genes: yabN

81. Nucleoside triphosphate pyrophosphorylase (atp), EC 3.6.1.8
   ATP + H2O → AMP + H+ + Diphosphate  (cytosol)
   Genes: yabN

82. Nucleoside triphosphate tripolyhydrolase
   GTP + H2O → Guanosine + Inorganic triphosphate  (cytosol)
   Genes: DYE26_RS17805

83. Ribonucleoside-diphosphate reductase (ADP), EC 1.17.4.1
   ADP + Reduced thioredoxin → DADP + H2O + Oxidized thioredoxin  (cytosol)
   Genes: trxA

84. Deoxyadenylate kinase, EC 2.7.4.3
   ATP + DAMP ⇌ ADP + DADP  (cytosol)
   Genes: DYE26_RS27600 or DYE26_RS02755

85. Nucleoside-diphosphate kinase (ATP:dADP), EC 2.7.4.6
   ATP + DADP ⇌ ADP + DATP  (cytosol)
   Genes: ndk

86. DATP amine hydrolysis (spontaneous)
   DATP + H+ + H2O → DITP + Ammonium  (cytosol)
   Genes: none (spontaneous)

87. Nucleoside triphosphate pyrophosphorylase (ditp), EC 3.6.1.66
   DITP + H2O → DIMP + H+ + Diphosphate  (cytosol)
   Genes: yabN or DYE26_RS30680

88. 5'-nucleotidase (dIMP)
   DIMP + H2O → Deoxyinosine + Phosphate  (cytosol)
   Genes: DYE26_RS08630

89. Nucleoside triphosphate pyrophosphorylase (datp), EC 3.6.1.19
   DATP + H2O → DAMP + H+ + Diphosphate  (cytosol)
   Genes: yabN

90. 5'-nucleotidase (dAMP), EC 3.1.3.89
   DAMP + H2O → Deoxyadenosine + Phosphate  (cytosol)
   Genes: DYE26_RS08630 or DYE26_RS24475

91. Ribonucleoside-diphosphate reductase (GDP), EC 1.17.4.1
   GDP + Reduced thioredoxin → DGDP + H2O + Oxidized thioredoxin  (cytosol)
   Genes: trxA

92. Deoxyguanylate kinase (dGMP:ATP), EC 2.7.4.8
   ATP + DGMP ⇌ ADP + DGDP  (cytosol)
   Genes: gmk or WP_036627326.1

93. Nucleoside-diphosphate kinase (ATP:dGDP), EC 2.7.4.6
   ATP + DGDP ⇌ ADP + DGTP  (cytosol)
   Genes: ndk

94. Nucleoside triphosphate pyrophosphorylase (dgtp), EC 3.6.1.19
   DGTP + H2O → DGMP + H+ + Diphosphate  (cytosol)
   Genes: yabN

95. 5'-nucleotidase (dGMP), EC 3.1.3.89
   DGMP + H2O → Deoxyguanosine + Phosphate  (cytosol)
   Genes: DYE26_RS08630 or DYE26_RS24475

96. Nucleoside triphosphate tripolyhydrolase, EC 3.1.5.1
   DGTP + H2O → Deoxyguanosine + Inorganic triphosphate  (cytosol)
   Genes: DYE26_RS17805

97. Ribonucleoside-diphosphate reductase (UDP), EC 1.17.4.1
   Reduced thioredoxin + UDP → DUDP + H2O + Oxidized thioredoxin  (cytosol)
   Genes: trxA

98. Ribonucleoside triphosphate reductase  ATP, EC 1.17.4.2
   ATP + Reduced thioredoxin → DATP + H2O + Oxidized thioredoxin  (cytosol)
   Genes: DYE26_RS08615 or DYE26_RS19450 or WP_036627654.1

99. Ribonucleoside triphosphate reductase  GTP, EC 1.17.4.2
   GTP + Reduced thioredoxin → DGTP + H2O + Oxidized thioredoxin  (cytosol)
   Genes: DYE26_RS08615 or DYE26_RS19450 or WP_036627654.1

Subsystem: Nucleotide Salvage Pathway